A KEGG organism pathway
Organism: Neisseria cinerea (Prokaryotes > Bacteria > Betaproteobacteria > Neisseria)
The steps and any description are KEGG's general ones. This genome's genes are matched to them by orthology.

Reactions:
Succinate semialdehyde => Succinate. Succinate semialdehyde + NAD+ + H2O <=> Succinate + NADH + H+ (R00713, EC 1.2.1.16, 1.2.1.24). Catalysed by succinate-semialdehyde dehydrogenase / glutarate-semialdehyde dehydrogenase: gabD (NCTC10294_00972); succinate-semialdehyde dehydrogenase: sad (NCTC10294_00601).
Succinate semialdehyde => Succinate. Succinate semialdehyde + NADP+ + H2O <=> Succinate + NADPH + H+ (R00714, EC 1.2.1.16, 1.2.1.79). Catalysed by succinate-semialdehyde dehydrogenase / glutarate-semialdehyde dehydrogenase: gabD; succinate-semialdehyde dehydrogenase: sad.
L-Glutamate <=> Ammonia + 2-Oxoglutarate. L-Glutamate + NAD+ + H2O <=> 2-Oxoglutarate + Ammonia + NADH + H+ (R00243, EC 1.4.1.2). Catalysed by glutamate dehydrogenase: rocG (NCTC10294_00963).
L-Glutamate <=> Ammonia + 2-Oxoglutarate. L-Glutamate + NADP+ + H2O <=> 2-Oxoglutarate + Ammonia + NADPH + H+ (R00248, EC 1.4.1.4). Catalysed by glutamate dehydrogenase (NADP+): gdhA (NCTC10294_01183).
L-Glutamate => L-Glutamine. ATP + L-Glutamate + Ammonia <=> ADP + Orthophosphate + L-Glutamine (R00253, EC 6.3.1.2). Catalysed by glutamine synthetase: glnA (NCTC10294_00075).
L-Glutamine => Ammonia + L-Glutamate. L-Glutamine + H2O <=> L-Glutamate + Ammonia (R00256, EC 6.3.5.5). Catalysed by carbamoyl-phosphate synthase large subunit: carB (NCTC10294_01317); carbamoyl-phosphate synthase small subunit: carA (NCTC10294_01314).
L-Glutamine => Carbamoyl phosphate. 2 ATP + L-Glutamine + HCO3- + H2O <=> 2 ADP + Orthophosphate + L-Glutamate + Carbamoyl phosphate (R00575, EC 6.3.5.5). Catalysed by carbamoyl-phosphate synthase large subunit: carB; carbamoyl-phosphate synthase small subunit: carA.
L-Glutamine => D-Glucosamine 6-phosphate. L-Glutamine + D-Fructose 6-phosphate <=> L-Glutamate + D-Glucosamine 6-phosphate (R00768, EC 2.6.1.16). Catalysed by glutamine---fructose-6-phosphate transaminase (isomerizing): glmS (NCTC10294_01583).
L-Glutamine => 5-Phosphoribosylamine. 5-Phosphoribosylamine + Diphosphate + L-Glutamate <=> L-Glutamine + 5-Phospho-alpha-D-ribose 1-diphosphate + H2O (R01072, EC 2.4.2.14). Catalysed by amidophosphoribosyltransferase: purF (NCTC10294_00330).
(S)-1-Pyrroline-5-carboxylate <=> L-Glutamate. (S)-1-Pyrroline-5-carboxylate + NAD+ + 2 H2O <=> L-Glutamate + NADH + H+ (R00707, EC 1.2.1.88). Catalysed by RHH-type transcriptional regulator, proline utilization regulon repressor / proline dehydrogenase / delta 1-pyrroline-5-carboxylate dehydrogenase: putA (NCTC10294_01287).
(S)-1-Pyrroline-5-carboxylate <=> L-Glutamate. (S)-1-Pyrroline-5-carboxylate + NADP+ + 2 H2O <=> L-Glutamate + NADPH + H+ (R00708, EC 1.2.1.88). Catalysed by RHH-type transcriptional regulator, proline utilization regulon repressor / proline dehydrogenase / delta 1-pyrroline-5-carboxylate dehydrogenase: putA.
L-Alanine <=> Pyruvate. L-Alanine + 2-Oxoglutarate <=> Pyruvate + L-Glutamate (R00258, EC 2.6.1.2). Catalysed by alanine-synthesizing transaminase: NCTC10294_00960.
L-Aspartate <=> Oxaloacetate. L-Aspartate + 2-Oxoglutarate <=> Oxaloacetate + L-Glutamate (R00355, EC 2.6.1.1). Catalysed by aspartate aminotransferase: aspC (NCTC10294_00190).
L-Aspartate => Oxaloacetate. L-Aspartate + H2O + Oxygen <=> Oxaloacetate + Ammonia + Hydrogen peroxide (R00357, EC 1.4.3.16). Catalysed by L-aspartate oxidase: nadB (NCTC10294_00099).
L-Asparagine => L-Aspartate. L-Asparagine + H2O <=> L-Aspartate + Ammonia (R00485, EC 3.5.1.1). Catalysed by L-asparaginase: ansA (NCTC10294_01151).
L-Aspartate => Fumarate. L-Aspartate <=> Fumarate + Ammonia (R00490, EC 4.3.1.1). Catalysed by aspartate ammonia-lyase: aspA (NCTC10294_00662).
L-Aspartate => N6-(1,2-Dicarboxyethyl)-AMP. GTP + IMP + L-Aspartate <=> GDP + Orthophosphate + N6-(1,2-Dicarboxyethyl)-AMP (R01135, EC 6.3.4.4). Catalysed by adenylosuccinate synthase: purA (NCTC10294_00458).
N6-(1,2-Dicarboxyethyl)-AMP => Fumarate. N6-(1,2-Dicarboxyethyl)-AMP <=> Fumarate + AMP (R01083, EC 4.3.2.2). Catalysed by adenylosuccinate lyase: purB (NCTC10294_01490).
L-Aspartate => N-Carbamoyl-L-aspartate. Carbamoyl phosphate + L-Aspartate <=> Orthophosphate + N-Carbamoyl-L-aspartate (R01397, EC 2.1.3.2). Catalysed by aspartate carbamoyltransferase catalytic subunit: pyrB (NCTC10294_01627); aspartate carbamoyltransferase regulatory subunit: pyrI (NCTC10294_01628).
L-Aspartate => N-(L-Arginino)succinate. ATP + L-Citrulline + L-Aspartate <=> AMP + Diphosphate + N-(L-Arginino)succinate (R01954, EC 6.3.4.5). Catalysed by argininosuccinate synthase: argG (NCTC10294_01535).
N-(L-Arginino)succinate => Fumarate. N-(L-Arginino)succinate <=> Fumarate + L-Arginine (R01086, EC 4.3.2.1). Catalysed by argininosuccinate lyase: argH (NCTC10294_00284).

This pathway is Alanine, aspartate and glutamate metabolism - Neisseria cinerea.
KEGG pathway ncz00250
Class: Metabolism > Amino acid metabolism
